A KEGG organism pathway
Organism: Plesiomonas shigelloides (Prokaryotes > Bacteria > Enterobacteria > Plesiomonas)
The steps and any description are KEGG's general ones. This genome's genes are matched to them by orthology.
Only part of this genome's gene assignments is listed here.

Reaction sequence 1
Step 1: Acetyl-CoA <=> Acetyl phosphate. Acetyl-CoA + Orthophosphate <=> CoA + Acetyl phosphate (R00230, EC 2.3.1.8). Catalysed by phosphate acetyltransferase: pta (SAMEA2665130_2021).
Step 2: Acetyl phosphate <=> Acetate. ATP + Acetate <=> ADP + Acetyl phosphate (R00315, EC 2.7.2.1). Catalysed by acetate kinase: ackA (SAMEA2665130_2020).

Reaction sequence 2 (genes listed for only part of it)
Step 1: Acetyl-CoA => Pyruvate. Reaction R01196 or R10866.
Step 2: Pyruvate => Phosphoenolpyruvate. ATP + Pyruvate + H2O <=> AMP + Phosphoenolpyruvate + Orthophosphate (R00199, EC 2.7.9.2). Catalysed by pyruvate, water dikinase: ppsA (SAMEA2665130_1684).
Step 3: Phosphoenolpyruvate => Oxaloacetate. Orthophosphate + Oxaloacetate <=> H2O + Phosphoenolpyruvate + CO2 (R00345, EC 4.1.1.31). Catalysed by phosphoenolpyruvate carboxylase: ppc (SAMEA2665130_2840).
Step 4: Oxaloacetate => (S)-Malate. (S)-Malate + NAD+ <=> Oxaloacetate + NADH + H+ (R00342, EC 1.1.1.37). Catalysed by malate dehydrogenase: mdh (SAMEA2665130_2688).
Step 5: (S)-Malate <=> Fumarate. (S)-Malate <=> Fumarate + H2O (R01082, EC 4.2.1.2). Catalysed by fumarate hydratase, class I: fumB (SAMEA2665130_1884).
Step 6: Fumarate <=> Succinate. Quinone + Succinate <=> Hydroquinone + Fumarate (R02164, EC 1.3.5.1). Catalysed by succinate dehydrogenase flavoprotein subunit: sdhA (SAMEA2665130_2195); succinate dehydrogenase iron-sulfur subunit: sdhB (SAMEA2665130_2194); succinate dehydrogenase cytochrome b subunit: sdhC (SAMEA2665130_2197); succinate dehydrogenase membrane anchor subunit: sdhD (SAMEA2665130_2196); succinate dehydrogenase flavoprotein subunit: frdA (SAMEA2665130_2754); succinate dehydrogenase iron-sulfur subunit: frdB (SAMEA2665130_2755); succinate dehydrogenase subunit C: frdC (SAMEA2665130_2756); succinate dehydrogenase subunit D: frdD (SAMEA2665130_2757).
Step 7: Succinate => Succinyl-CoA. ATP + Succinate + CoA <=> ADP + Orthophosphate + Succinyl-CoA (R00405, EC 6.2.1.5). Catalysed by succinyl-CoA synthetase alpha subunit: sucD (SAMEA2665130_2190); succinyl-CoA synthetase beta subunit: sucC (SAMEA2665130_2191).
Step 8: Succinyl-CoA => 2-Oxoglutarate. Reaction R01197.
Step 9: 2-Oxoglutarate => Isocitrate. Isocitrate + NADP+ <=> 2-Oxoglutarate + CO2 + NADPH + H+ (R00267, EC 1.1.1.42). Catalysed by isocitrate dehydrogenase: icd (SAMEA2665130_1662).
Step 10: Isocitrate => cis-Aconitate. Isocitrate <=> cis-Aconitate + H2O (R01900, EC 4.2.1.3). Catalysed by aconitate hydratase 2 / 2-methylisocitrate dehydratase: acnB (SAMEA2665130_0424).
Step 11: cis-Aconitate => Citrate. Citrate <=> cis-Aconitate + H2O (R01325, EC 4.2.1.3). Catalysed by aconitate hydratase 2 / 2-methylisocitrate dehydratase: acnB.
Step 12: Citrate => (3S)-Citryl-CoA. Reaction R01322.
Step 13: (3S)-Citryl-CoA => Oxaloacetate + Acetyl-CoA. Reaction R00354.

Further reactions
Acetyl-CoA => Malonyl-CoA. ATP + Acetyl-CoA + HCO3- <=> ADP + Orthophosphate + Malonyl-CoA (R00742, EC 6.4.1.2). Catalysed by acetyl-CoA carboxylase, biotin carboxylase subunit: accC (SAMEA2665130_0329); acetyl-CoA carboxylase carboxyl transferase subunit alpha: accA (SAMEA2665130_2474); acetyl-CoA carboxylase carboxyl transferase subunit beta: accD (SAMEA2665130_0936); acetyl-CoA carboxylase biotin carboxyl carrier protein: accB (SAMEA2665130_0330).
Acetoacetyl-CoA => Acetyl-CoA. 2 Acetyl-CoA <=> CoA + Acetoacetyl-CoA (R00238, EC 2.3.1.9). Catalysed by acetyl-CoA C-acetyltransferase: thlA (SAMEA2665130_2024).
Formate + Tetrahydrofolate => 10-Formyltetrahydrofolate. Tetrahydrofolate + Formate + ATP <=> ADP + Orthophosphate + 10-Formyltetrahydrofolate (R00943, EC 6.3.4.3). Catalysed by formate--tetrahydrofolate ligase: fhs (SAMEA2665130_1161).
10-Formyltetrahydrofolate => 5,10-Methenyltetrahydrofolate. 5,10-Methenyltetrahydrofolate + H2O <=> 10-Formyltetrahydrofolate + H+ (R01655, EC 3.5.4.9). Catalysed by methylenetetrahydrofolate dehydrogenase (NADP+) / methenyltetrahydrofolate cyclohydrolase: folD (SAMEA2665130_0954).
5,10-Methenyltetrahydrofolate => 5,10-Methylenetetrahydrofolate. 5,10-Methylenetetrahydrofolate + NADP+ <=> 5,10-Methenyltetrahydrofolate + NADPH (R01220, EC 1.5.1.5). Catalysed by methylenetetrahydrofolate dehydrogenase (NADP+) / methenyltetrahydrofolate cyclohydrolase: folD.
5,10-Methylenetetrahydrofolate => 5-Methyltetrahydrofolate. 5-Methyltetrahydrofolate + NAD+ <=> 5,10-Methylenetetrahydrofolate + NADH + H+ (R07168, EC 1.5.1.54). Catalysed by methylenetetrahydrofolate reductase (NADH): metF (SAMEA2665130_2842).
Acetate => Acetyl-CoA. ATP + Acetate + CoA <=> AMP + Diphosphate + Acetyl-CoA (R00235, EC 6.2.1.1). Catalysed by acetyl-CoA synthetase: acs (SAMEA2665130_2818).

Name of this pathway: Carbon fixation pathways in prokaryotes - Plesiomonas shigelloides
KEGG pathway pshi00720
Class: Metabolism > Energy metabolism

Carbon fixation is an important pathway for autotrophs living in various environments. Plants and cyanobacteria fix CO2 as organic compounds using solar energy mainly by the reductive pentose phosphate cycle (also called Calvin cycle, Calvin-Benson cycle, or Calvin-Benson-Bassham cycle). There are, at least, five additional carbon fixation pathways known to exist in autotrophic bacteria and archaea, which differ in reducing compounds, energy source, and oxygen sensitivity of enzymes. (i) The reductive citric acid cycle (Arnon-Buchanan cycle) is found in microaerophiles and anaerobes, such as green sulfur bacteria. In one complete turn of this cycle, four molecules of CO2 are fixed by the enzymes that are sensitive to oxygen, resulting in the production of one molecule of oxaloacetate, which is itself an intermediate of the cycle. (ii) The reductive acetyl-CoA pathway (Wood-Ljungdahl pathway) is found in strictly anaerobic bacteria and archaea (Proteobacteria, Planctomycetes, Spirochaetes, and Euryarchaeota), some of which are methane-forming. A bifunctional enzyme, carbon monoxide dehydrogenase/acetyl-CoA synthase, catalyzes the reactions from CO2 to CO and from CO2 to a methyl group, and then to generate acetyl-CoA. (iii) The 3-hydroxypropionate bicycle is found in some green non-sulphur bacteria of the family Chloroflexaceae. In one complete turn of this bicycle, three molecules of bicarbonate are converted into one molecule of pyruvate. In addition, this bicycle provides the secondary benefit of useful intermediates for biosynthesis: acetyl-CoA, glyoxylate, and succinyl-CoA. (iv) The hydroxypropionate-hydroxybutyrate cycle is found in aerobic Crenarchaeota, Acidianus, Metallosphaera, and Sulfolobales. Some of the intermediates and the carboxylation reactions are the same as in the 3-hydroxypropionate bicycle. One complete turn of this cycle generates two molecules of acetyl-CoA, one of which is reutilized in the the cycle and the other is removed for cell material biosynthesis. (v) The dicarboxylate-hydroxybutyrate cycle was named after its intermediates: succinate (a kind of dicarboxylate) and hydroxybutyrate. This cycle has been found only in Ignicoccus hospitals, a strictly anaerobic hyperthermophilic archaea. Recent genome study suggests that this cycle may exist in Desulfurococcales (to which Ignicoccus belongs) and Thermoproteales (a taxon close to the origin of archaea). The first half of the cycle, from acetyl-CoA to succinate-CoA, corresponds to the reductive citric acid cycle and the latter half of the cycle, from succinate-CoA to two molecules of acetyl-CoA, corresponds to the hydroxypropionate-hydroxybutyrate cycle.

Modules complete in this genome
Phosphate acetyltransferase-acetate kinase pathway, acetyl-CoA => acetate (M00579)
